Mannose degradation

Organism: Triticum spelta subsp. spelta
Source: Plant Reactome R-TSP-1119595; GO: mannose catabolic process (GO:0019309)

Inferred computationally, by protein orthology, from the curated rice pathway; names of forms and residue numbers follow that pathway's proteins.

Parent pathway: Carbohydrate metabolism

Steps in order:

1. Mannokinase
Man + ATP → Man6P + ADP
Location: cytosol
Enzyme or catalyst: Mannokinase, mannokinase activity (EC 2.7.1.7)
Where:
  Man = D-mannopyranose
  Man6P = D-mannopyranose 6-phosphate(2-)
  Mannokinase = any of Homologues of hexokinase 3 (LOC_OS01G71320), Homologues of HXK10
  Homologues of hexokinase 3 (LOC_OS01G71320) = any of TraesTSP3A01G512200, TraesTSP3B01G571000, TraesTSP3D01G517600
  Homologues of HXK10 = any of TraesTSP1B01G263800, TraesTSP1D01G262200, TraesTSP1A01G259500
Followed by: step 2
Leads on, in another pathway, to: Conversion of M6P to M1P (in GDP-mannose metabolism); Conversion of F6P to M6P (in GDP-mannose metabolism)

2. mannose-6-phosphate->fructose-6-phosphate
Man6P → Fru(6)P
Location: cytosol
Where:
  Fru(6)P = beta-D-fructofuranose 6-phosphate(2-)
Follows, from another pathway: Conversion of G6P to F6P (in Ascorbate biosynthesis)

Participating genes (6): TraesTSP1A01G259500, TraesTSP1B01G263800, TraesTSP1D01G262200, TraesTSP3A01G512200, TraesTSP3B01G571000, TraesTSP3D01G517600